Isopentenyl diphosphate biosynthesis via DXP pathway in Reticulibacter mediterranei

Class: Isoprenoid biosynthesis. Proteins placed by automatic annotation (unreviewed entries).

Sub-pathway: isopentenyl diphosphate from 1-deoxy-D-xylulose 5-phosphate
Step 1 of 6: 1-deoxy-D-xylulose-5-phosphate reductoisomerase (EC 1.1.1.267). Genes: dxr2 (KSF_017580, A0A8J3IJ49)
  2-C-methyl-D-erythritol 4-phosphate + NADP(+) = 1-deoxy-D-xylulose 5-phosphate + NADPH + H(+) [RHEA:13717]
Step 3 of 6: 4-(cytidine 5'-diphospho)-2-C-methyl-D-erythritol kinase (EC 2.7.1.148). Genes: ispE (KSF_055830, A0A8J3IRF9)
  4-CDP-2-C-methyl-D-erythritol + ATP = 4-CDP-2-C-methyl-D-erythritol 2-phosphate + ADP + H(+) [RHEA:18437]
Step 4 of 6: 2-C-methyl-D-erythritol 2,4-cyclodiphosphate synthase (EC 4.6.1.12). Genes: ispF (KSF_055930, A0A8J3N4P1)
  4-CDP-2-C-methyl-D-erythritol 2-phosphate = 2-C-methyl-D-erythritol 2,4-cyclic diphosphate + CMP [RHEA:23864]
Step 5 of 6: (E)-4-hydroxy-3-methylbut-2-enyl-diphosphate synthase (flavodoxin) (EC 1.17.7.3). Genes: ispG (KSF_017560, A0A8J3IFS8)
  (2E)-4-hydroxy-3-methylbut-2-enyl diphosphate + oxidized [flavodoxin] + H2O + 2 H(+) = 2-C-methyl-D-erythritol 2,4-cyclic diphosphate + reduced [flavodoxin] [RHEA:43604]
Step 6 of 6: 4-hydroxy-3-methylbut-2-enyl diphosphate reductase (EC 1.17.7.4). Genes: ispH_2 (KSF_046220, A0A8J3IFS2)
  isopentenyl diphosphate + 2 oxidized [2Fe-2S]-[ferredoxin] + H2O = (2E)-4-hydroxy-3-methylbut-2-enyl diphosphate + 2 reduced [2Fe-2S]-[ferredoxin] + 2 H(+) [RHEA:24488]
  dimethylallyl diphosphate + 2 oxidized [2Fe-2S]-[ferredoxin] + H2O = (2E)-4-hydroxy-3-methylbut-2-enyl diphosphate + 2 reduced [2Fe-2S]-[ferredoxin] + 2 H(+) [RHEA:24825]
Step 6 of 6: 4-hydroxy-3-methylbut-2-enyl diphosphate reductase (EC 1.17.7.4). Genes: ispH_1 (KSF_031250, A0A8J3N3F8)
  dimethylallyl diphosphate + 2 oxidized [2Fe-2S]-[ferredoxin] + H2O = (2E)-4-hydroxy-3-methylbut-2-enyl diphosphate + 2 reduced [2Fe-2S]-[ferredoxin] + 2 H(+) [RHEA:24825]
  isopentenyl diphosphate + 2 oxidized [2Fe-2S]-[ferredoxin] + H2O = (2E)-4-hydroxy-3-methylbut-2-enyl diphosphate + 2 reduced [2Fe-2S]-[ferredoxin] + 2 H(+) [RHEA:24488]
